# Arginine biosynthesis - Borrelia crocidurae
KEGG pathway bcw00220
Organism: Borrelia crocidurae (Prokaryotes > Bacteria > Spirochaetota > Borrelia)
Genes are placed on KEGG's reference pathway by orthology. The organism may not use every step.
Class: Metabolism > Amino acid metabolism

Reactions
* Carbamoyl phosphate => L-Citrulline. Carbamoyl phosphate + L-Ornithine <=> Orthophosphate + L-Citrulline (R01398, EC 2.1.3.3). Catalysed by ornithine carbamoyltransferase: Q7M_862.
* Ammonia <=> Carbamoyl phosphate. ATP + Ammonia + HCO3- <=> ADP + Carbamoyl phosphate + H2O (R00150, EC 2.7.2.2). Catalysed by carbamate kinase: Q7M_864.
* L-Arginine <=> L-Citrulline. L-Arginine + H2O <=> L-Citrulline + Ammonia (R00552, EC 3.5.3.6). Catalysed by arginine deiminase: Q7M_861.
